Reactions with no subsystem in Microchloropsis gaditana (part 1 of 8)
Subsystem of 16bestgem Nannochloropsis gaditana, a genome-scale metabolic model of Microchloropsis gaditana. It holds 1110 reactions and 2412 genes.

1. (13E)-(15S)-11alpha,15-dihydroxy-9-oxoprost-13-enoate:NADP+ (1.1.1.197-RXN)
   prostaglandin E1 + NADP+ ⇌ 15-dehydro-prostaglandin E1 + NADPH + H+  (cytosol)
   Genes: Naga_100208g6

2. GDP-L-fucose synthetase (1.1.1.271-RXN)
   GDP-4-dehydro-α-D-rhamnose + NADPH + H+ → GDP-β-L-fucose + NADP+  (cytosol)
   Genes: Naga_100048g33

3. glycoprotein 3-alpha-l-fucosyltransferase a (2.4.1.214-RXN)
   GDP-β-L-fucose + Man3(GlcNAc)4-[protein] → a β-D-GlcNAc-(1→2)-α-D-Man-(1→3)-[β-D-GlcNAc-(1→2)-α-D-Man-(1→6)]-[β-D-Xyl-(1→2)]-β-D-Man-(1→4)-β-D-GlcNAc-(1→4)-[α-L-Fuc-(1→3)]-β-D-GlcNAc}-N-Asn-[protein] + H+ + GDP  (cytosol)
   Genes: (Naga_100289g3) or (Naga_100467g1)

4. GDP-L-fucose:polypeptide fucosyltransferase (2.4.1.221-RXN)
   GDP-β-L-fucose + a [protein]-L-serine → GDP + a [protein]-3-O-α-L-fucosyl-L-serine + H+  (cytosol)
   Genes: (Naga_100007g127) or (Naga_100033g44)

5. RXN-18238
   GDP-β-L-fucose + a type 4 histo-blood group antigen precursor disaccharide → an H type 4 histo-blood group antigen + GDP + H+  (cytosol)
   Genes: Naga_101387g1

6. RXN-18239
   GDP-β-L-fucose + a type 5 histo-blood group antigen precursor disaccharide → an H type 5 histo-blood group antigen + GDP + H+  (cytosol)
   Genes: Naga_101387g1

7. RXN-22953
   GDP-β-L-fucose + a [protein]-(L-serine/L-threonine) → GDP + a [protein]-3-O-α-L-fucosy-(L-serine/L-threonine) + H+  (cytosol)
   Genes: (Naga_100007g127) or (Naga_100033g44)

8. RXN-22955
   GDP-β-L-fucose + a [protein with EGF-like domain]-(L-serine/L-threonine) → GDP + a [protein with EGF-like domain]-3-O-α-L-fucosy-(L-serine/L-threonine) + H+  (cytosol)
   Genes: (Naga_100033g44) or (Naga_100007g127)

9. manganese lipoxygenase (1.13.11.45-RXN)
   linoleate + dioxygen → (11S)-HPODE  (cytosol)
   Genes: (Naga_100906g1) or (Naga_100546g4) or (Naga_101339g1)

10. RXN-21284
   (11S)-HPODE → (13R)-HPODE  (cytosol)

11. N,N-dimethylaniline,NADPH:oxygen oxidoreductase(N-oxide-forming) (1.14.13.8-RXN)
   H+ + N,N-dimethylaniline + dioxygen + NADPH → N,N-dimethylaniline-N-oxide + H2O + NADP+  (cytosol)
   Genes: (Naga_100066g25) or (Naga_100728g2)

12. (24R)-cholest-5-ene-3beta,24-diol,NADPH:oxygen oxidoreductase (7alpha-hydroxylating) (1.14.13.99-RXN)
   (24S)-24-hydroxycholesterol + a reduced [NADPH-hemoprotein reductase] + dioxygen → (24S)-cholest-5-ene-3β,7α,24-triol + an oxidized [NADPH-hemoprotein reductase] + H2O  (cytosol)
   Genes: Naga_100035g37

13. trans-1,2-dihydrobenzene-1,2-diol:NADP+ oxidoreductase (1.3.1.20-RXN)
   (1R,2R)-cyclohexa-3,5-diene-1,2-diol + NADP+ ⇌ catechol + NADPH + H+  (cytosol)
   Genes: (Naga_100115g16) or (Naga_100041g36) or (Naga_100273g6)

14. dihydrolipoamide dehydrogenase (1.8.1.4-RXN)
   a [lipoyl-carrier protein]-N6-[(R)-dihydrolipoyl]-L-lysine + NAD+ → a [lipoyl-carrier protein]-N6-[(R)-lipoyl]-L-lysine + NADH + H+  (cytosol)
   Genes: (Naga_100001g181) or (Naga_100050g7) or (Naga_102104g1)

15. 2-Carboxy-D-arabinitol-1-phosphate 1-phosphohydrolase (2-CARBOXY-D-ARABINITOL-1-PHOSPHATASE-RXN)
   H2O + 2-carboxy-D-arabinitol 1-phosphate → phosphate + 2-carboxy-D-arabinitol  (cytosol)
   Genes: Naga_100058g4

16. had family hydrolase (2-HALOACID-DEHALOGENASE-RXN)
   an (S)-2-halocarboxylate + H2O → a (2R)-2-hydroxyfatty acid + a halide anion + H+  (cytosol)
   Genes: Naga_100017g58

17. S-adenosyl-L-methionine:[cytochrome c]-arginine Nomega-methyltransferase (2.1.1.124-RXN)
   S-adenosyl-L-methionine + [cytochrome c]-L-arginine → [cytochrome c]-Nω-methyl-arginine + S-adenosyl-L-homocysteine + H+  (cytosol)
   Genes: (Naga_100060g20) or (Naga_100010g102) or (Naga_100139g13) or (Naga_100039g21) or (Naga_100005g6)

18. RXN-16889
   S-adenosyl-L-methionine + a [protein]-L-arginine ⇌ S-adenosyl-L-homocysteine + a [protein]-Nω-methyl-L-arginine + H+  (cytosol)
   Genes: (Naga_100019g75) or (Naga_100005g6) or (Naga_100139g13) or (Naga_100060g20) or (Naga_100039g21) or (Naga_100010g102)

19. S-adenosyl-L-methionine:histone-arginine Nomega-methyltransferase (2.1.1.125-RXN)
   S-adenosyl-L-methionine + [histone]-L-arginine → S-adenosyl-L-homocysteine + [histone]-Nω-methyl-arginine + 2 H+  (cytosol)
   Genes: (Naga_100060g20) or (Naga_100010g102) or (Naga_100139g13) or (Naga_100039g21) or (Naga_100005g6)

20. S-adenosyl-L-methionine:[myelin-basic-protein]-arginine Nomega-methyltransferase (2.1.1.126-RXN)
   [myelin basic protein]-L-arginine + S-adenosyl-L-methionine → [myelin basic protein]-Nω-methyl-arginine + H+ + S-adenosyl-L-homocysteine  (cytosol)
   Genes: (Naga_100060g20) or (Naga_100010g102) or (Naga_100139g13) or (Naga_100039g21) or (Naga_100005g6)

21. 2.1.1.127-RXN
   3 S-adenosyl-L-methionine + a [ribulose-1,5-bisphosphate-carboxylase]-lysine → a [ribulose-1,5-bisphosphate-carboxylase]-N6,N6,N6-trimethyl-L-lysine + 3 S-adenosyl-L-homocysteine + 3 H+  (cytosol)
   Genes: (Naga_100082g25) or (Naga_100013g90) or (Naga_100644g2)

22. S-adenosyl-L-methionine:(E)-prop-1-ene-1,2,3-tricarboxylate (2.1.1.145-RXN)
   S-adenosyl-L-methionine + trans-aconitate → (E)-2-(methoxycarbonylmethyl)butenedioate + S-adenosyl-L-homocysteine  (cytosol)
   Genes: Naga_100014g25

23. S-adenosyl-L-methionine:tRNA (guanosine18-2'-O)-methyltransferase (2.1.1.34-RXN)
   S-adenosyl-L-methionine + a guanosine18 in tRNA → S-adenosyl-L-homocysteine + a 2'-O-methylguanosine18 in tRNA + H+  (cytosol)
   Genes: (Naga_100029g19) or (Naga_100006g92) or (Naga_100024g63) or (Naga_100078g5) or (Naga_100157g4)

24. S-adenosyl-L-methionine:calmodulin-L-lysine 6-N-methyltransferase (2.1.1.60-RXN)
   S-adenosyl-L-methionine + a [calmodulin] L-lysine → a [calmodulin] N6-methyl-L-lysine + S-adenosyl-L-homocysteine + 2 H+  (cytosol)
   Genes: (Naga_100014g22) or (Naga_100014g22 and Naga_101014g2)

25. 2.1.1.62-RXN
   S-adenosyl-L-methionine + a 5'-(N7-methyl 5'-triphosphoguanosine)-(2'-O-methyladenosine)-[mRNA] → a 5'-(N7-methyl 5'-triphosphoguanosine)-(N6,2'-O-dimethyladenosine)-[mRNA] + S-adenosyl-L-homocysteine + H+  (cytosol)
   Genes: (Naga_100020g51) or (Naga_100002g149) or (Naga_100002g21) or (Naga_100419g3)

26. protein-l-isoaspartate(d-aspartate) o-methyltransferase (2.1.1.77-RXN)
   S-adenosyl-L-methionine + a [protein]-L-β-isoaspartate → S-adenosyl-L-homocysteine + a protein L-β-isoaspartate α-methyl ester  (cytosol)
   Genes: (Naga_100103g4) or (Naga_100003g79)

27. S-adenosyl methionine:protein-histidine N-methyltransferase (2.1.1.85-RXN)
   S-adenosyl-L-methionine + a [protein]-L-histidine → S-adenosyl-L-homocysteine + a [protein] Nτ-methyl-histidine + H+  (cytosol)
   Genes: Naga_100052g26

28. sterol carrier protein 2 (2.3.1.154-RXN)
   CoA + 3-oxopristanoyl-CoA → 4,8,12-trimethyltridecanoyl-CoA + propanoyl-CoA  (cytosol)
   Genes: Naga_100569g6

29. lecithin:cholesterol acyltransferase (2.3.1.43-RXN)
   a sterol + a phosphatidylcholine ⇌ a 2-lysophosphatidylcholine + a steryl-ester  (cytosol)
   Genes: (Naga_100053g23) or (Naga_100065g17)

30. Acyl transferase/acyl hydrolase/lysophospholipase (LYSOPHOSPHOLIPASE-RXN)
   a 2-lysophosphatidylcholine + H2O → a carboxylate + sn-glycero-3-phosphocholine + H+  (cytosol)
   Genes: (Naga_100065g28) or (Naga_100007g103) or (Naga_100007g56) or (Naga_100017g37) or (Naga_100436g1) or (Naga_100055g28) or (Naga_100439g1) or (Naga_100040g9) or (Naga_100343g4) or (Naga_100012g87) or (Naga_100156g4) or (Naga_100017g25)

31. n-myristoyltransferase 2 (2.3.1.97-RXN)
   myristoyl-CoA + an N-terminal glycyl-[protein] → H+ + an N-terminal N-myristoyl-glycyl-[protein] + CoA  (cytosol)
   Genes: Naga_100004g141

32. phosphatidylinositol n-acetylglucosaminyltransferase subunit h (2.4.1.198-RXN)
   UDP-N-acetyl-α-D-glucosamine + a 1-phosphatidyl-1D-myo-inositol → a 6-(N-acetyl-α-D-glucosaminyl)-1-phosphatidyl-1D-myo-inositol + UDP + H+  (cytosol)
   Genes: (Naga_100006g102) or (Naga_100011g60) or (Naga_100082g8)

33. N-acetylglucosaminyl phosphatidylinositol deacetylase (3.1.1.69-RXN)
   a 6-(N-acetyl-α-D-glucosaminyl)-1-phosphatidyl-1D-myo-inositol + H2O → 6-(α-D-glucosaminyl)-1-phosphatidyl-1D-myo-inositol + acetate  (cytosol)
   Genes: Naga_100005g54

34. RXN-22319
   acetic acid ⇌ H+ + acetate  (cytosol)

35. endo-xyloglucan transferase (2.4.1.207-RXN)
   a donor xyloglucan + an acceptor xyloglucan ⇌ a donor Xyloglucan with cleaved xyloglucanyl segment + an acceptor xyloglucan with xyloglucanyl segment  (cytosol)
   Genes: Naga_100064g1

36. Skp1-HyPro GlcNAc-transferase (2.4.1.229-RXN)
   UDP-N-acetyl-α-D-glucosamine + a [protein]-trans-4-hydroxy-L-proline → a protein-O-(N-acetyl-D-glucosaminyl)-trans-4-hydroxy-L-proline + UDP + H+  (cytosol)
   Genes: (Naga_100104g28 and Naga_101135g2) or (Naga_100013g73) or (Naga_100371g2)

37. N-acetyl-beta-glucosaminyl-glycoprotein 4-beta-N-acetylgalactosaminyltransferase (2.4.1.244-RXN)
   UDP-N-acetyl-α-D-galactosamine + an N-acetyl-β-D-glucosaminyl-R ⇌ N-acetyl-β-D-galactosaminyl-(1->4)-N-acetyl-β-D-glucosaminyl-[protein] + H+ + UDP  (cytosol)
   Genes: Naga_101306g2

38. 2-hydroxyacylsphingosine 1-beta-galactosyltransferase (2.4.1.45-RXN)
   UDP-α-D-galactose + a 2-(2-hydroxyacyl)sphingosine → a 1-(β-D-galactosyl)-2-(2-hydroxyacyl)sphingosine + H+ + UDP  (cytosol)
   Genes: Naga_100051g35

39. deoxyhypusine synthase (2.5.1.46-RXN)
   spermidine + an [eIF5A-precursor]-lysine → an [eIF5A-precursor]-deoxyhypusine + propane-1,3-diamine + H+  (cytosol)
   Genes: Naga_100058g3

40. ATP:N-acetyl-D-galactosamine 1-phosphotransferase (2.7.1.157-RXN)
   ATP + N-acetyl-D-galactosamine → N-acetyl-α-D-galactosamine 1-phosphate + ADP + H+  (cytosol)
   Genes: Naga_101506g1

41. 2.7.11.10-RXN
   ATP + an IκB protein ⇌ ADP + a phosphorylated IκB protein  (cytosol)
   Genes: (Naga_100133g12) or (Naga_100154g1) or (Naga_101364g1)

42. g protein-coupled receptor kinase 1 (2.7.11.14-RXN)
   a rhodopsin + ATP ⇌ a phosphorhodopsin + ADP  (cytosol)
   Genes: Naga_100409g1

43. ADRBK1 (2.7.11.15-RXN)
   ATP + a β-adrenergic receptor ⇌ ADP + a phosphorylated β-adrenergic receptor  (cytosol)
   Genes: (Naga_100409g1) or (Naga_100200g9)

44. ATP:[G-protein-coupled receptor] phosphotransferase (2.7.11.16-RXN)
   ATP + a G protein-coupled receptor ⇌ ADP + a phosphorylated G protein-coupled receptor  (cytosol)
   Genes: (Naga_100298g9) or (Naga_100409g1)

45. myosin light chain kinase (2.7.11.18-RXN)
   ATP + a [myosin light-chain] L-serine ⇌ a [myosin light-chain] L-serine phosphate + ADP + H+  (cytosol)
   Genes: (Naga_100051g25) or (Naga_100390g1) or (Naga_100524g1) or (Naga_100073g18 and Naga_100240g6 and Naga_100066g8)

46. ATP:phosphorylase-b phosphotransferase (2.7.11.19-RXN)
   a phosphorylase b + 2 ATP ⇌ a phosphorylase a + 2 ADP  (cytosol)
   Genes: Naga_100007g117

47. ATP:[elongation factor 2] phosphotransferase (2.7.11.20-RXN)
   ATP + elongation factor 2 ⇌ ADP + phosphorylated elongation-factor 2  (cytosol)
   Genes: Naga_100187g11

48. mitogen-activated protein kinase (2.7.11.24-RXN)
   ATP + a protein containing an (L-serine/L-threonine)-L-proline motif → ADP + a protein containing a phosphorylated (L-serine/L-threonine)-L-proline motif + H+  (cytosol)
   Genes: (Naga_100008g105) or (Naga_100076g21) or (Naga_100007g42 and Naga_100024g14 and Naga_100243g2 and Naga_100001g218) or (Naga_100065g5) or (Naga_100133g12) or (Naga_100313g4) or (Naga_100258g1) or (Naga_100154g1) or (Naga_100019g18) or (Naga_100045g17) or (Naga_100123g2) or (Naga_101364g1) or (Naga_100243g2) or (Naga_100024g14) or (Naga_100303g10) or (Naga_100007g42) or (Naga_100001g218) or (Naga_100324g3) or (Naga_100030g47)

49. mitogen-activated protein kinase kinase kinase anp1 (2.7.11.25-RXN)
   ATP + a [MAP kinase kinase]-(L-serine/L-threonine) → ADP + a [MAP kinase kinase] (L-serine/L-threonine) phosphate + H+  (cytosol)
   Genes: (Naga_100133g12) or (Naga_100006g95) or (Naga_100466g5) or (Naga_100154g9) or (Naga_100154g1) or (Naga_101139g1) or (Naga_100134g5) or (Naga_101364g1) or (Naga_100125g19)

50. 2.7.11.30-RXN
   ATP + a [receptor protein] Ser/Thr → ADP + a [receptor protein] (L-serine/L-threonine) phosphate + H+  (cytosol)
   Genes: (Naga_100006g100) or (Naga_100133g12) or (Naga_100154g1) or (Naga_101364g1)

51. ATP:[myosin heavy-chain] O-phosphotransferase (2.7.11.7-RXN)
   a myosin heavy chain + ATP ⇌ a myosin-heavy chain-phosphate + ADP  (cytosol)
   Genes: Naga_100003g104

52. 2.7.11.8-RXN
   Fas-activated serine/threonine protein + ATP ⇌ Fas-activated serine/threonine phosphoprotein + ADP  (cytosol)
   Genes: (Naga_100133g12) or (Naga_100154g1) or (Naga_101364g1)

53. 2.7.11.9-RXN
   Goodpasture antigen-binding protein + ATP ⇌ Goodpasture antigen-binding phosphoprotein + ADP  (cytosol)
   Genes: (Naga_100133g12) or (Naga_100154g1) or (Naga_101364g1)

54. 2.7.11.13-RXN (2.7.12.1-RXN)
   ATP + a [protein]-L-serine → ADP + a [protein]-O-phospho-L-serine + H+  (cytosol)
   Genes: (Naga_101738g1) or (Naga_100298g9) or (Naga_100129g16) or (Naga_100088g6) or (Naga_100006g100) or (Naga_100133g12) or (Naga_100349g1) or (Naga_100569g4) or (Naga_100154g1) or (Naga_100116g3) or (Naga_102264g1) or (Naga_101364g1)

55. mitogen-activated protein kinase kinase 6 (2.7.12.2-RXN)
   ATP + a [mitogen-activated protein kinase]-L-threonine ⇌ a [mitogen-activated protein kinase] L-threonine phosphate + ADP + H+  (cytosol)
   Genes: (Naga_100045g17) or (Naga_100020g24) or (Naga_100045g16 and Naga_100154g15 and Naga_100030g47) or (Naga_100123g2) or (Naga_100414g5) or (Naga_100098g18) or (Naga_100030g47) or (Naga_100045g16) or (Naga_100260g4)

56. 2.7.13.3-RXN
   ATP + a [protein]-L-histidine → ADP + H+ + a [protein]-N-phospho-L-histidine  (cytosol)
   Genes: (Naga_100013g50 and Naga_100095g13) or (Naga_100118g9) or (Naga_100001g77) or (Naga_100007g32) or (Naga_100042g40)

57. GTP:AMP phosphotransferase (2.7.4.10-RXN)
   a nucleoside triphosphate + AMP ⇌ a nucleoside diphosphate + ADP  (cytosol)
   Genes: Naga_100002g130

58. polyribonucleotide nucleotidyltransferase (2.7.7.8-RXN)
   a single-stranded RNA + phosphate ⇌ a single-stranded RNA + a nucleoside diphosphate  (cytosol)
   Genes: (Naga_101073g1) or (Naga_100010g76) or (Naga_101073g1 and Naga_100010g76)

59. ATP pyrophosphohydrolase (NUCLEOSIDE-DIPHOSPHATASE-RXN)
   a nucleoside diphosphate + H2O → a nucleoside 5'-monophosphate + phosphate + H+  (cytosol)
   Genes: (Naga_102661g1) or (Naga_100007g55) or (Naga_100071g11) or (Naga_100090g12) or (Naga_100475g4) or (Naga_100105g12) or (Naga_100006g21)

60. acid phosphatase (RXN-14473)
   a nucleoside 5'-monophosphate + H2O → a nucleoside + phosphate  (cytosol)
   Genes: (Naga_100087g16) or (Naga_100260g7) or (Naga_100023g66) or (Naga_100054g31)

61. NDP-glucose:D-fructose 2-alpha-D-glucosyltransferase (RXN-6222)
   a nucleoside diphosphate-glucose + D-fructofuranose ⇌ a nucleoside diphosphate + sucrose + H+  (cytosol)
   Genes: (Naga_100035g28) or (Naga_100017g26)

62. 2.4.1.125-RXN
   sucrose + a (1→6)-α-D-glucan ⇌ D-fructofuranose + a (1→6)-α-D-glucan  (cytosol)
   Genes: Naga_101012g1 and Naga_100008g86 and Naga_100290g1

63. UTP:alpha-D-xylose-1-phosphate uridylyltransferase (2.7.7.11-RXN)
   H+ + α-D-xylose 1-phosphate + UTP ⇌ UDP-α-D-xylose + diphosphate  (cytosol)
   Genes: (Naga_100336g4 and Naga_100533g2 and Naga_100167g9 and Naga_100167g3 and Naga_100294g5 and Naga_100417g5 and Naga_100417g4 and Naga_101291g1 and Naga_100533g1 and Naga_100716g4 and Naga_100294g11 and Naga_103028g1 and Naga_100292g3) or (Naga_100071g9)

64. UTP:N-acetyl-alpha-D-glucosamine-1-phosphate uridylyltransferase (2.7.7.64-RXN)
   UTP + a sugar 1-phosphate + H+ ⇌ diphosphate + a UDP-sugar  (cytosol)
   Genes: (Naga_100003g178) or (Naga_100309g5) or (Naga_100071g9) or (Naga_100013g89) or (Naga_100071g9 and Naga_100003g178) or (Naga_100283g3) or (Naga_100336g4 and Naga_100533g2 and Naga_100167g9 and Naga_100167g3 and Naga_100294g5 and Naga_100417g5 and Naga_100417g4 and Naga_101291g1 and Naga_100533g1 and Naga_100716g4 and Naga_100294g11 and Naga_103028g1 and Naga_100292g3)

65. UDP-sugar diphosphatase (UDPSUGARHYDRO-RXN)
   a UDP-sugar + H2O → UMP + an α-D-aldose 1-phosphate + 2 H+  (cytosol)
   Genes: Naga_100010g71

66. N-acetylglucosaminyl phosphotransferase (2.7.8.17-RXN)
   UDP-N-acetyl-α-D-glucosamine + an α-D-Man-(1→2)-α-D-Man-(1→2)-α-D-Man-(1→3)-[α-D-Man-(1→2)-α-D-Man-(1→3)-[α-D-Man-(1→6)]-α-D-Man-(1→6)]-β-D-Man-(1→4)-β-D-GlcNAc-(1→4)-α-D-GlcNAc-L-asparaginyl-[lysosomal protein] → an α-D-GlcNAc-(phospho)-6-α-D-Man-(1→2)-α-D-Man-(1→2)-α-D-Man-(1→3)-[α-D-Man-(1→2)-α-D-Man-(1→3)-[α-D-Man-(1→6)]-α-D-Man-(1→6)]-β-D-Man-(1→4)-β-D-GlcNAc-(1→4)-α-D-GlcNAc-L-asparaginyl-[lysosomal protein] + UMP + H+  (cytosol)
   Genes: (Naga_100395g1) or (Naga_100012g64) or (Naga_101868g1)

67. carboxyvinyl-carboxyphosphonate phosphorylmutase (2.7.8.23-RXN)
   1-carboxyvinyl carboxyphosphonate + H+ ⇌ CO2 + 3-(hydroxyphosphinoyl)pyruvate  (cytosol)
   Genes: Naga_100083g5

68. ATP:alpha-glucan, water phosphotransferase (2.7.9.4-RXN)
   an α-D-glucan + H2O + ATP → [6-O-phospho-α-glucan] + AMP + phosphate + 2 H+  (cytosol)
   Genes: (Naga_100054g21) or (Naga_100088g15) or (Naga_100013g54) or (Naga_100030g20)

69. succinyl-CoA:3-hydroxy-3-methylglutarate CoA-transferase (2.8.3.13-RXN)
   succinyl-CoA + 3-hydroxy-3-methylglutarate ⇌ succinate + (S)-3-hydroxy-3-methylglutaryl-CoA  (cytosol)
   Genes: Naga_100205g12

70. RXN-14051
   malonyl-CoA + 3-hydroxy-3-methylglutarate ⇌ malonate + (S)-3-hydroxy-3-methylglutaryl-CoA  (cytosol)
   Genes: Naga_100205g12

71. 3-ketoacid CoA-transferase (3-OXOACID-COA-TRANSFERASE-RXN)
   succinyl-CoA + a 3-oxoacid ⇌ succinate + a 2,3,4-saturated 3-oxoacyl-CoA  (cytosol)
   Genes: Naga_101253g2 and Naga_100584g5

72. RXN-15378
   caldariellaquinone + succinate → caldariellaquinol + fumarate  (cytosol)
   Genes: (Naga_100319g6) or (Naga_100024g37) or (Naga_100305g3) or (Naga_100001g42) or (Naga_100015g37)

73. nadh-dependent fumarate reductase (FUMARATE-REDUCTASE-NADH-RXN)
   fumarate + NADH + H+ → succinate + NAD+  (cytosol)
   Genes: Naga_100015g37

74. cystathionine gamma-synthase (RXN-18602)
   O-succinyl-L-homoserine + methanethiol ⇌ L-methionine + succinate + H+  (cytosol)
   Genes: (Naga_100222g5) or (Naga_100535g3)

75. L-methionine S-oxide reductase (H2O2) (RXN0-6721)
   L-methionine + hydrogen peroxide → L-methionine S-oxide + H2O  (cytosol)

76. n-acetylglutamate synthase (RXN0-6948)
   L-methionine + acetyl-CoA → N-acetyl-L-methionine + CoA + H+  (cytosol)
   Genes: (Naga_100014g2) or (Naga_100032g46) or (Naga_103460g1 and Naga_101699g1) or (Naga_100413g2) or (Naga_100054g25)

77. RXN0-7187
   L-methionine + hydrogen peroxide → L-methionine-(S)-S-oxide + H2O  (cytosol)

78. MsrA (1.8.4.13-RXN)
   L-methionine-(S)-S-oxide + a reduced thioredoxin → L-methionine + an oxidized thioredoxin + H2O  (cytosol)
   Genes: (Naga_100918g2) or (Naga_100126g3 and Naga_100094g2) or (Naga_100126g3) or (Naga_100404g4) or (Naga_100094g2) or (Naga_100126g3 and Naga_100918g2 and Naga_100404g4 and Naga_100094g2) or (Naga_100376g4) or (Naga_101490g1)

79. RXN0-7188
   L-methionine + hydrogen peroxide → L-methionine-(R)-S-oxide + H2O  (cytosol)

80. RXN-9944
   2 a reduced ferredoxin [iron-sulfur] cluster + an oxidized thioredoxin + 2 H+ → 2 an oxidized ferredoxin [iron-sulfur] cluster + a reduced thioredoxin  (cytosol)
   Genes: predicted_gene_576089_vs_CM002457.1

81. electron transfer flavoprotein subunit beta (RXN-16702)
   (E)-caffeoyl-CoA + 2 NADH + 2 an oxidized ferredoxin [iron-sulfur] cluster → hydrocaffeoyl-CoA + 2 NAD+ + 2 a reduced ferredoxin [iron-sulfur] cluster  (cytosol)
   Genes: Naga_100165g8

82. light-independent protochlorophyllide reductase subunit N (RXN-11902)
   protochlorophyllide a + 2 a reduced ferredoxin [iron-sulfur] cluster + 2 ATP + 2 H2O → chlorophyllide a + 2 an oxidized ferredoxin [iron-sulfur] cluster + 2 ADP + 2 phosphate  (cytosol)
   Genes: (chlB [Naga_1Chloroplast10]) or (chlN [Naga_1Chloroplast21]) or (chlL [Naga_1Chloroplast33])

83. RXN-17167
   an oleoyl-[acp] + 2 a reduced ferredoxin [iron-sulfur] cluster + dioxygen + 2 H+ ⇌ a (4Z,9Z)-octadec-4,9-dienoyl-[acp] + 2 an oxidized ferredoxin [iron-sulfur] cluster + 2 H2O  (cytosol)
   Genes: Naga_100013g52

84. RXN-17168
   a palmitoleoyl-[acp] + 2 a reduced ferredoxin [iron-sulfur] cluster + dioxygen + 2 H+ ⇌ a (4Z,9Z)-hexadec-4,9-dienoyl-[acp] + 2 an oxidized ferredoxin [iron-sulfur] cluster + 2 H2O  (cytosol)
   Genes: Naga_100013g52

85. cholesterol C26-monooxygenase (RXN-12701)
   cholesterol + 6 a reduced ferredoxin [iron-sulfur] cluster + 5 H+ + 3 dioxygen → (25S)-3β-hydroxycholest-5-en-26-oate + 6 an oxidized ferredoxin [iron-sulfur] cluster + 4 H2O  (cytosol)
   Genes: Naga_100083g19

86. zeaxanthin epoxidase (RXN-13193)
   zeaxanthin + 4 a reduced ferredoxin [iron-sulfur] cluster + 4 H+ + 2 dioxygen → violaxanthin + 4 an oxidized ferredoxin [iron-sulfur] cluster + 2 H2O  (cytosol)
   Genes: Naga_100194g2

87. violaxanthin de-epoxidase (RXN-13185)
   violaxanthin + 2 L-ascorbate → zeaxanthin + 2 dehydroascorbate + 2 H2O  (cytosol)
   Genes: (Naga_100041g46) or (Naga_100016g50) or (Naga_100001g81)

88. RXN-12862
   dehydroascorbate + H2O + H+ → dehydroascorbate (bicyclic form)  (cytosol)

89. dehydroascorbate hydrolase (RXN-12861)
   dehydroascorbate (bicyclic form) → H+ + 2,3-didehydro-L-gulonate  (cytosol)

90. RXN-16053
   a [glycerolipid]-palmitate + dioxygen + 2 a reduced ferredoxin [iron-sulfur] cluster + 2 H+ → a [glycerolipid]-(3E)-hexadec-3-enoate + 2 H2O + 2 an oxidized ferredoxin [iron-sulfur] cluster  (cytosol)
   Genes: (Naga_100028g29) or (Naga_100063g13) or (Naga_100112g14 and Naga_100331g2 and Naga_100063g13)

91. RXN-17644
   cholest-4-en-3-one + 6 a reduced ferredoxin [iron-sulfur] cluster + 5 H+ + 3 dioxygen → (25S)-3-oxocholest-4-en-26-oate + 6 an oxidized ferredoxin [iron-sulfur] cluster + 4 H2O  (cytosol)
   Genes: Naga_100083g19

92. Pheophorbide a oxygenase (RXN-7740)
   dioxygen + 2 a reduced ferredoxin [iron-sulfur] cluster + pheophorbide a + 2 H+ → red chlorophyll catabolite + 2 an oxidized ferredoxin [iron-sulfur] cluster  (cytosol)
   Genes: (Naga_100016g32) or (Naga_100072g25 and Naga_100034g24) or (Naga_100743g2) or (Naga_100034g24) or (Naga_100072g25)

93. thiol peroxidase (1.11.1.15-RXN)
   a reduced thioredoxin + an organic hydroperoxide → an oxidized thioredoxin + H2O + an alcohol  (cytosol)
   Genes: (Naga_101233g2) or (Naga_100015g8) or (Naga_100118g22) or (Naga_100028g24) or (Naga_100142g10) or (Naga_100164g14) or (Naga_100584g4) or (Naga_100028g24 and Naga_100199g1) or (Naga_101233g2 and Naga_100525g2) or (Naga_100028g24 and Naga_100199g1 and Naga_101233g2 and Naga_100525g2)

94. Alcohol acetyltransferase (ALCOHOL-O-ACETYLTRANSFERASE-RXN)
   acetyl-CoA + an alcohol → an acetyl ester + CoA  (cytosol)
   Genes: (Naga_100024g59) or (Naga_100006g54)

95. MsrB (1.8.4.12-RXN)
   a protein-L-methionine-(R)-S-oxide + a reduced thioredoxin → a [protein]-L-methionine + an oxidized thioredoxin + H2O  (cytosol)
   Genes: (Naga_101420g2) or (Naga_100010g75) or (Naga_100020g25) or (Naga_100010g75 and Naga_100020g25) or (Naga_100092g15)

96. arsenite methyltransferase (2.1.1.137-RXN)
   2 S-adenosyl-L-methionine + arsenic triglutathione + H2O + 2 a reduced thioredoxin → dimethylarsinous acid + 2 S-adenosyl-L-homocysteine + 3 glutathione + 2 an oxidized thioredoxin + 2 H+  (cytosol)
   Genes: Naga_100021g3

97. GSH-insulin transhydrogenase (PRODISULFREDUCT-RXN)
   2 glutathione + a protein with a disulfide bond → glutathione disulfide + a protein with reduced L-cysteine residues  (cytosol)
   Genes: Naga_100674g4

98. RXN-15348
   S-sulfanylglutathione + glutathione ⇌ hydrogen sulfide + glutathione disulfide  (cytosol)

99. RXN-18002
   hydrogen sulfide + sulfite + an electron-transfer quinone + H+ ⇌ thiosulfate + an electron-transfer quinol  (cytosol)
   Genes: Naga_100106g13 and Naga_101203g1

100. RXN-15816
   an electron-transfer quinol [cytosol] + 2 an oxidized c-type cytochrome [extracellular] → an electron-transfer quinone [cytosol] + 2 H+ [cytosol] + 2 a reduced c-type cytochrome [extracellular]
   Genes: (Naga_100021g47) or (Naga_100191g15) or (Naga_100003g161) or (Naga_100002g30) or (petD [Naga_1Chloroplast57]) or (Naga_100002g111) or (cob [Naga_1Mitochondrion28] and petB [Naga_1Chloroplast42] and petD [Naga_1Chloroplast57]) or (Naga_100051g28) or (Naga_100089g7)

101. DPNH diaphorase (1.6.99.5-RXN)
   an electron-transfer quinone + NADH + H+ → an electron-transfer quinol + NAD+  (cytosol)
   Genes: (Naga_100729g2 and Naga_100729g3) or (Naga_100050g20) or (Naga_100008g100) or (Naga_100729g2 and Naga_100729g3 and Naga_100008g100 and Naga_100050g20) or (Naga_100012g27) or (Naga_101280g1)

102. D-glucose:(acceptor) 1-oxidoreductase (GLUCOSE-DEHYDROGENASE-ACCEPTOR-RXN)
   an electron-transfer quinone [cytosol] + 2 H+ [cytosol] + D-glucopyranose [extracellular] → an electron-transfer quinol [cytosol] + D-glucono-1,5-lactone [extracellular] + 2 H+ [extracellular]
   Genes: Naga_100040g2 and Naga_100225g10

103. NADH dehydrogenase (Menaquinone 7 & cpd00418 proton) (NQOR-RXN)
   an electron-transfer quinone + NAD(P)H + H+ → an electron-transfer quinol + NAD(P)+  (cytosol)
   Genes: (Naga_100073g11 and Naga_100024g16 and Naga_100037g12) or (Naga_100048g13)

104. 3beta-hydroxy-4beta-methyl-5alpha-cholest-7-ene-4alpha- (1.1.1.170-RXN)
   3β-hydroxy-4β-methyl-5α-cholest-7-ene-4α-carboxylate + NAD(P)+ → NAD(P)H + 4α-methyl-5α-cholest-7-en-3-one + CO2  (cytosol)
   Genes: Naga_100046g20

105. NAD(P)H2:protein-disulfide oxidoreductase (1.6.4.4-RXN)
   a protein with a disulfide bond + NAD(P)H + H+ → a protein with reduced L-cysteine residues + NAD(P)+  (cytosol)
   Genes: (Naga_100070g21) or (Naga_100116g2) or (Naga_100019g16) or (Naga_100241g3) or (Naga_100158g7) or (Naga_100228g4) or (Naga_100004g111) or (Naga_100416g4 and Naga_100044g8) or (Naga_100018g24) or (Naga_100044g19) or (Naga_100010g22) or (Naga_100014g18) or (Naga_100044g5) or (Naga_100013g39) or (Naga_100545g5 and Naga_100447g1) or (Naga_100023g40)

106. L-aspartate:NAD+ oxidoreductase (deaminating) (1.4.1.21-RXN)
   L-aspartate + H2O + NAD(P)+ → oxaloacetate + ammonium + NAD(P)H + H+  (cytosol)
   Genes: Naga_100025g29

107. ALR2 (ALDEHYDE-REDUCTASE-RXN)
   a sugar alcohol + NAD(P)+ ⇌ an aldose + NAD(P)H + H+  (cytosol)
   Genes: Naga_100793g1

108. beta-D-Glucose:NAD+ 1-oxoreductase (GLUCOSE-1-DEHYDROGENASE-RXN)
   D-glucopyranose + NAD(P)+ ⇌ D-glucono-1,5-lactone + NAD(P)H + H+  (cytosol)
   Genes: (Naga_100012g89) or (Naga_100005g94) or (Naga_100054g4)

109. glucose sorbosone dehydrogenase (RXN-11334)
   D-glucopyranose + an oxidized electron carrier ⇌ D-glucono-1,5-lactone + a reduced two electron carrier  (cytosol)
   Genes: (Naga_100054g4) or (Naga_100008g86) or (Naga_100005g94)

110. peroxisomal acyl-coenzyme a oxidase 1 (1.17.99.3-RXN)
   (25R)-3α,7α,12α-trihydroxy-5β-cholestanoyl-CoA + H2O + an oxidized electron carrier ⇌ (24R,25R)-3α,7α,12α,24-tetrahydroxy-5β-cholestanoyl CoA + a reduced two electron carrier  (cytosol)
   Genes: (Naga_100026g60) or (Naga_100077g15)

111. (13,14)-all-trans-retinol saturase (1.3.99.23-RXN)
   all-trans-retinol + a reduced two electron carrier → all-trans-13,14-dihydroretinol + an oxidized electron carrier  (cytosol)
   Genes: Naga_100112g20

112. (S)-2-hydroxyglutarate:(acceptor) 2-oxidoreductase (2-HYDROXYGLUTARATE-DEHYDROGENASE-RXN)
   (S)-2-hydroxyglutarate + an oxidized electron carrier ⇌ 2-oxoglutarate + a reduced two electron carrier  (cytosol)
   Genes: (Naga_100011g73) or (Naga_100032g45) or (Naga_100122g14) or (Naga_100201g13)

113. Phytanoyl-CoA dioxygenase (1.14.11.18-RXN)
   phytanoyl-CoA + 2-oxoglutarate + dioxygen → succinate + CO2 + 2-hydroxyphytanoyl-CoA  (cytosol)
   Genes: (Naga_100024g3) or (Naga_100723g2) or (Naga_101941g1)

114. RXN-21393
   menaquinone-9 + succinate → menaquinol-9 + fumarate  (cytosol)
   Genes: (Naga_100305g3) or (Naga_100319g6) or (Naga_100024g37) or (Naga_100001g42) or (Naga_100015g37)

115. RXN-22643
   glutathione + fumarate → S-(2-succinyl)-glutathione  (cytosol)

116. cystathionine gamma-synthase (RXN-9384)
   O-succinyl-L-homoserine + hydrogen sulfide ⇌ H+ + succinate + L-homocysteine  (cytosol)
   Genes: (Naga_100222g5) or (Naga_100535g3)

117. homocysteine s-methyltransferase (HOMOCYSTEINE-S-METHYLTRANSFERASE-RXN)
   S-adenosyl-L-methionine + L-homocysteine → S-adenosyl-L-homocysteine + H+ + L-methionine  (cytosol)
   Genes: (Naga_100017g12) or (Naga_100122g16)

118. succinate dehydrogenase (ubiquinone-6), mitochondrial (SUCCINATE-DEHYDROGENASE-UBIQUINONE6-RXN)
   ubiquinone-6 + succinate → ubiquinol-6 + fumarate  (cytosol)
   Genes: (Naga_100024g37) or (Naga_100305g3) or (Naga_100001g42) or (Naga_100319g6) or (Naga_100015g37)

119. (S)-3-Hydroxybutanoate:2-oxoglutarate oxidoreductase (HYDROXYACID-OXOACID-TRANSHYDROGENASE-RXN)
   (S)-3-hydroxybutanoate + 2-oxoglutarate ⇌ (R)-2-hydroxyglutarate + acetoacetate  (cytosol)
   Genes: Naga_100079g15

120. RXN-18432
   (R)-2-hydroxyglutarate + pyruvate ⇌ 2-oxoglutarate + (R)-lactate  (cytosol)
   Genes: (Naga_100032g45) or (Naga_100122g14)

121. aspartyl asparaginyl beta-hydroxylase (PEPTIDE-ASPARTATE-BETA-DIOXYGENASE-RXN)
   a [protein]-L-aspartate + dioxygen + 2-oxoglutarate → succinate + CO2 + a [protein]-3-hydroxy-L-aspartate  (cytosol)
   Genes: (Naga_100627g2) or (Naga_100272g1) or (Naga_100046g5) or (Naga_100067g26) or (Naga_100505g2) or (Naga_100090g17)

122. collagen proline hydroxylase (RXN-11320)
   a [hypoxia inducible factor (HIF) α subunit]-L-proline + 2-oxoglutarate + dioxygen → a [hypoxia inducible factor (HIF) α subunit]-trans 4-hyroxy-L-proline + succinate + CO2  (cytosol)
   Genes: Naga_100371g2

123. alkylated dna repair protein (RXN-12353)
   a methylated nucleobase within DNA + dioxygen + 2-oxoglutarate → a nucleobase within DNA + CO2 + formaldehyde + succinate  (cytosol)
   Genes: (Naga_100046g15) or (Naga_100028g42) or (Naga_100210g5) or (Naga_100115g12) or (Naga_100145g9)

124. [histone-H3]-lysine-36 demethylase (RXN-13186)
   a [histone H3] N6,N6-dimethyl-L-lysine-36 + 2 2-oxoglutarate + 2 dioxygen → a [histone H3]-L-lysine-36 + 2 succinate + 2 formaldehyde + 2 CO2  (cytosol)
   Genes: (Naga_100918g2) or (Naga_100376g4) or (Naga_100053g33) or (Naga_100169g10) or (Naga_100046g5) or (Naga_100126g3 and Naga_100094g2) or (Naga_100101g11) or (Naga_100126g3 and Naga_100918g2 and Naga_100404g4 and Naga_100094g2) or (Naga_100769g2) or (Naga_100307g6) or (Naga_100094g2) or (Naga_100126g3) or (Naga_102930g1)

125. RXN-20619
   3 S-adenosyl-L-methionine + a [histone H3]-L-lysine-36 → 3 S-adenosyl-L-homocysteine + a [histone H3] N6,N6,N6-trimethyl-L-lysine-36 + 3 H+  (cytosol)
   Genes: (Naga_100644g2) or (Naga_101246g2) or (Naga_101324g2) or (Naga_100221g6) or (Naga_100106g18) or (Naga_100162g14) or (Naga_100008g15) or (Naga_100041g11) or (Naga_100936g1) or (Naga_101047g2) or (Naga_100020g41) or (Naga_100159g14) or (Naga_100299g10) or (Naga_100056g37) or (Naga_100042g5 and Naga_100296g4 and Naga_100357g3) or (Naga_100010g91) or (Naga_100004g74) or (Naga_101370g1) or (Naga_100762g1) or (Naga_100048g27) or (Naga_100006g12) or (Naga_100140g5) or (Naga_100010g98) or (Naga_100543g4) or (Naga_100680g2) or (Naga_100102g17) or (Naga_102169g1) or (Naga_100543g4 and Naga_101047g2) or (Naga_100031g33) or (Naga_100087g16) or (Naga_101656g1) or (Naga_100323g6) or (Naga_100724g3) or (Naga_100100g3) or (Naga_100244g3) or (Naga_100004g74 and Naga_100001g88) or (Naga_100574g3 and Naga_100064g22 and Naga_100452g2) or (Naga_100071g12) or (Naga_100018g1 and Naga_100201g9) or (Naga_100082g25) or (Naga_100303g10) or (Naga_100375g5)

126. RXN-14300
   2-oxoglutarate + 4-hydroxybutanoate → succinate semialdehyde + (R)-2-hydroxyglutarate  (cytosol)
   Genes: Naga_100079g15

127. RXN-18433
   (R)-2-hydroxyglutarate + oxaloacetate ⇌ 2-oxoglutarate + (R)-malate  (cytosol)
   Genes: (Naga_100032g45) or (Naga_100122g14)

128. RXN-14538
   7-[(3S)-(3-amino-3-carboxypropyl)]-wyosine37 in tRNAPhe + 2-oxoglutarate + dioxygen → 7-(2-hydroxy-3-amino-3-carboxypropyl)-wyosine37 in tRNAPhe + succinate + CO2  (cytosol)
   Genes: Naga_100059g31

129. RXN-14539
   S-adenosyl-L-methionine + 7-(2-hydroxy-3-amino-3-carboxypropyl)-wyosine37 in tRNAPhe → 7-[4-methoxy-(2-hydroxy-3-amino-3-carboxypropyl)]-wyosine37 in tRNAPhe + S-adenosyl-L-homocysteine  (cytosol)
   Genes: Naga_100059g31

130. RXN-14540
   S-adenosyl-L-methionine + 7-[4-methoxy-(2-hydroxy-3-amino-3-carboxypropyl)]-wyosine37 in tRNAPhe + CO2 → 2-hydroxy-wybutosine37 in tRNAPhe + S-adenosyl-L-homocysteine + 2 H+  (cytosol)
   Genes: Naga_100059g31

131. (S)-alpha-hydroxyglutarate dehydrogenase (RXN-16701)
   (S)-2-hydroxyglutarate + NAD+ ⇌ 2-oxoglutarate + NADH + H+  (cytosol)
   Genes: (Naga_100028g10 and Naga_100013g61) or (Naga_100201g13) or (Naga_100028g10) or (Naga_101284g2) or (Naga_100013g61) or (Naga_101636g1)

132. alkylated dna repair protein (RXN-18737)
   an N1-methyladenine in DNA + 2-oxoglutarate + dioxygen → an adenine in DNA + CO2 + formaldehyde + succinate  (cytosol)
   Genes: (Naga_100046g15) or (Naga_100028g42) or (Naga_100210g5) or (Naga_100115g12) or (Naga_100145g9)

133. alkylated dna repair protein (RXN-18738)
   an N3-methylcytosine in DNA + 2-oxoglutarate + dioxygen → a cytosine in DNA + CO2 + formaldehyde + succinate + H+  (cytosol)
   Genes: (Naga_100028g42) or (Naga_100046g15) or (Naga_100210g5) or (Naga_100115g12) or (Naga_100145g9)

134. single-stranded DNA(cytosine) aminohydrolase (RXN-22577)
   a cytosine in DNA + H2O → a uracil in DNA + ammonia  (cytosol)